# Vesicle trafficking > post-Golgi trafficking > clathrin coated vesicle (CCV) machinery > AP-5 cargo adaptor complex

Organism: Dioscorea dumetorum
Source: MapMan bin assignment (PLAZA 5.0)

Vesicle trafficking > post-Golgi trafficking > clathrin coated vesicle (CCV) machinery > AP-5 cargo adaptor complex > large subunit zeta (AP5Z) (1):
- DDU509G0284

Vesicle trafficking > post-Golgi trafficking > clathrin coated vesicle (CCV) machinery > AP-5 cargo adaptor complex > large subunit beta (AP5B) (2):
DDU002G0015, DDU335G0012

Vesicle trafficking > post-Golgi trafficking > clathrin coated vesicle (CCV) machinery > AP-5 cargo adaptor complex > medium subunit mu (AP5M) (2):
DDU272G0146, DDU317G0018

Identifier: 22.3.1.6
Parent bin: Vesicle trafficking > post-Golgi trafficking > clathrin coated vesicle (CCV) machinery
Child terms with annotated genes: Vesicle trafficking > post-Golgi trafficking > clathrin coated vesicle (CCV) machinery > AP-5 cargo adaptor complex > large subunit zeta (AP5Z) (1); Vesicle trafficking > post-Golgi trafficking > clathrin coated vesicle (CCV) machinery > AP-5 cargo adaptor complex > large subunit beta (AP5B) (2); Vesicle trafficking > post-Golgi trafficking > clathrin coated vesicle (CCV) machinery > AP-5 cargo adaptor complex > medium subunit mu (AP5M) (2)
